A KEGG organism pathway
Organism: Neobacillus novalis (Prokaryotes > Bacteria > Bacilli > Neobacillus)
Projected from a reference pathway through KEGG orthologs, so not all of it need apply to this organism.

[Reaction sequence 1 (genes listed for only part of it)]
Step 1: L-Glutamate => 4-Aminobutanoate. L-Glutamate <=> 4-Aminobutanoate + CO2 (R00261, EC 4.1.1.15). Catalysed by glutamate decarboxylase: QNH39_02780.
Step 2: 4-Aminobutanoate <=> Succinate semialdehyde. Reaction R01648 or R10178. No gene is listed for this step.
Step 3: Succinate semialdehyde => Succinate. Succinate semialdehyde + NAD+ + H2O <=> Succinate + NADH + H+ (R00713, EC 1.2.1.16). Catalysed by succinate-semialdehyde dehydrogenase / glutarate-semialdehyde dehydrogenase: QNH39_21375. Alternatively: Succinate semialdehyde + NADP+ + H2O <=> Succinate + NADPH + H+ (R00714, EC 1.2.1.16, 1.2.1.79). Catalysed by succinate-semialdehyde dehydrogenase / glutarate-semialdehyde dehydrogenase: QNH39_21375.

[Further reactions]
* L-Glutamate <=> Ammonia + 2-Oxoglutarate. L-Glutamate + NAD+ + H2O <=> 2-Oxoglutarate + Ammonia + NADH + H+ (R00243, EC 1.4.1.2). Catalysed by glutamate dehydrogenase: QNH39_17625, QNH39_21895.
* L-Glutamate <=> Ammonia + 2-Oxoglutarate. L-Glutamate + NADP+ + H2O <=> 2-Oxoglutarate + Ammonia + NADPH + H+ (R00248, EC 1.4.1.13, 1.4.1.4). Catalysed by glutamate dehydrogenase (NADP+): gdhA (QNH39_27560); glutamate synthase (NADPH) large chain: QNH39_06825.
* L-Glutamine + 2-Oxoglutarate => L-Glutamate. 2 L-Glutamate + NADP+ <=> L-Glutamine + 2-Oxoglutarate + NADPH + H+ (R00114, EC 1.4.1.13). Catalysed by glutamate synthase (NADPH) large chain: QNH39_06825.
* L-Glutamate => L-Glutamine. ATP + L-Glutamate + Ammonia <=> ADP + Orthophosphate + L-Glutamine (R00253, EC 6.3.1.2). Catalysed by glutamine synthetase: glnA (QNH39_10200).
* L-Glutamine => Ammonia + L-Glutamate. L-Glutamine + H2O <=> L-Glutamate + Ammonia (R00256, EC 3.5.1.2, 6.3.5.5). Catalysed by carbamoyl-phosphate synthase large subunit: carB (QNH39_09345), carB (QNH39_06715); carbamoyl-phosphate synthase small subunit: QNH39_09340, QNH39_06710; phosphoribosylformylglycinamidine synthase subunit PurQ / glutaminase: purQ (QNH39_02320).
* L-Glutamine => Carbamoyl phosphate. 2 ATP + L-Glutamine + HCO3- + H2O <=> 2 ADP + Orthophosphate + L-Glutamate + Carbamoyl phosphate (R00575, EC 6.3.5.5). Catalysed by carbamoyl-phosphate synthase large subunit: carB; carbamoyl-phosphate synthase small subunit: QNH39_09340, QNH39_06710.
* L-Glutamine => D-Glucosamine 6-phosphate. L-Glutamine + D-Fructose 6-phosphate <=> L-Glutamate + D-Glucosamine 6-phosphate (R00768, EC 2.6.1.16). Catalysed by glutamine---fructose-6-phosphate transaminase (isomerizing): glmS (QNH39_01040).
* L-Glutamine => 5-Phosphoribosylamine. 5-Phosphoribosylamine + Diphosphate + L-Glutamate <=> L-Glutamine + 5-Phospho-alpha-D-ribose 1-diphosphate + H2O (R01072, EC 2.4.2.14). Catalysed by amidophosphoribosyltransferase: purF (QNH39_02330).
* (S)-1-Pyrroline-5-carboxylate <=> L-Glutamate. (S)-1-Pyrroline-5-carboxylate + NAD+ + 2 H2O <=> L-Glutamate + NADH + H+ (R00707, EC 1.2.1.88). Catalysed by 1-pyrroline-5-carboxylate dehydrogenase: pruA (QNH39_02420).
* (S)-1-Pyrroline-5-carboxylate <=> L-Glutamate. (S)-1-Pyrroline-5-carboxylate + NADP+ + 2 H2O <=> L-Glutamate + NADPH + H+ (R00708, EC 1.2.1.88). Catalysed by 1-pyrroline-5-carboxylate dehydrogenase: pruA.
* Pyruvate => L-Alanine. L-Alanine + NAD+ + H2O <=> Pyruvate + Ammonia + NADH + H+ (R00396, EC 1.4.1.1). Catalysed by alanine dehydrogenase: ald (QNH39_20370), ald (QNH39_07255).
* L-Aspartate <=> Oxaloacetate. L-Aspartate + 2-Oxoglutarate <=> Oxaloacetate + L-Glutamate (R00355, EC 2.6.1.1). Catalysed by aspartate aminotransferase: QNH39_17350.
* L-Aspartate => Oxaloacetate. L-Aspartate + H2O + Oxygen <=> Oxaloacetate + Ammonia + Hydrogen peroxide (R00357, EC 1.4.3.16). Catalysed by L-aspartate oxidase: nadB (QNH39_03995).
* L-Asparagine => L-Aspartate. L-Asparagine + H2O <=> L-Aspartate + Ammonia (R00485, EC 3.5.1.1). Catalysed by L-asparaginase: QNH39_17615.
* L-Aspartate => Fumarate. L-Aspartate <=> Fumarate + Ammonia (R00490, EC 4.3.1.1). Catalysed by aspartate ammonia-lyase: aspA (QNH39_10650).
* L-Aspartate <=> L-Asparagine. ATP + L-Aspartate + L-Glutamine + H2O <=> AMP + Diphosphate + L-Asparagine + L-Glutamate (R00578, EC 6.3.5.4). Catalysed by asparagine synthase (glutamine-hydrolysing): asnB (QNH39_20785), QNH39_21535, QNH39_21750, asnB (QNH39_07780).
* L-Aspartate => N6-(1,2-Dicarboxyethyl)-AMP. GTP + IMP + L-Aspartate <=> GDP + Orthophosphate + N6-(1,2-Dicarboxyethyl)-AMP (R01135, EC 6.3.4.4). Catalysed by adenylosuccinate synthase: QNH39_27865.
* N6-(1,2-Dicarboxyethyl)-AMP => Fumarate. N6-(1,2-Dicarboxyethyl)-AMP <=> Fumarate + AMP (R01083, EC 4.3.2.2). Catalysed by adenylosuccinate lyase: purB (QNH39_02305).
* L-Aspartate => N-Carbamoyl-L-aspartate. Carbamoyl phosphate + L-Aspartate <=> Orthophosphate + N-Carbamoyl-L-aspartate (R01397, EC 2.1.3.2). Catalysed by aspartate carbamoyltransferase catalytic subunit: QNH39_09330.
* L-Aspartate => N-(L-Arginino)succinate. ATP + L-Citrulline + L-Aspartate <=> AMP + Diphosphate + N-(L-Arginino)succinate (R01954, EC 6.3.4.5). Catalysed by argininosuccinate synthase: QNH39_06725.
* N-(L-Arginino)succinate => Fumarate. N-(L-Arginino)succinate <=> Fumarate + L-Arginine (R01086, EC 4.3.2.1). Catalysed by argininosuccinate lyase: argH (QNH39_03680), argH (QNH39_06730).

The pathway described above: Alanine, aspartate and glutamate metabolism - Neobacillus novalis
KEGG pathway nnv00250
Class: Metabolism > Amino acid metabolism
